Clusters of the STRING functional association network
Organism: Dictyostelium purpureum

Myosin I complex, and NT-type C2 domain: F0ZGW6_DICPU, F0ZJ43_DICPU, F0ZJW7_DICPU, F0ZMQ7_DICPU, F0ZRK0_DICPU, F0ZWH9_DICPU, gnt1, F1A0L5_DICPU
Mixed, incl. Rap/ran-GAP, and Ras GTPase-activating protein: F0Z6H1_DICPU, rapC, F0Z8D0_DICPU, F0Z8L5_DICPU, F0Z974_DICPU, F0ZB12_DICPU, F0ZCT2_DICPU, F0ZEF7_DICPU, F0ZF17_DICPU, F0ZF18_DICPU, F0ZGV9_DICPU, F0ZIV9_DICPU, F0ZJW2_DICPU, F0ZKQ6_DICPU, F0ZNL2_DICPU, F0ZQW5_DICPU, F0ZR31_DICPU, F0ZRU2_DICPU, F0ZT79_DICPU, F0ZXT4_DICPU, F0ZY48_DICPU, F0ZYN1_DICPU, F1A176_DICPU, F1A457_DICPU, rapA, F1A5K7_DICPU, spnA
Mixed, incl. Rap/ran-GAP, and Ras GTPase-activating protein: F0Z6H1_DICPU, F0Z8L5_DICPU, F0Z974_DICPU, F0ZCT2_DICPU, F0ZEF7_DICPU, F0ZF17_DICPU, F0ZGV9_DICPU, F0ZIV9_DICPU, F0ZJW2_DICPU, F0ZKQ6_DICPU, F0ZQW5_DICPU, F0ZR31_DICPU, F0ZRU2_DICPU, F0ZT79_DICPU, F0ZY48_DICPU, F1A176_DICPU, F1A457_DICPU, rapA, F1A5K7_DICPU
Ras GTPase-activating protein, and Rap1 signalling: F0Z8L5_DICPU, F0ZF17_DICPU, F0ZIV9_DICPU, F0ZJW2_DICPU, F0ZKQ6_DICPU, F0ZQW5_DICPU, F0ZR31_DICPU, F0ZRU2_DICPU, F0ZT79_DICPU, F1A176_DICPU, F1A457_DICPU, rapA, F1A5K7_DICPU
Ras GTPase-activating protein, and Rap/ran-GAP: F0ZF17_DICPU, F0ZIV9_DICPU, F0ZKQ6_DICPU, F0ZQW5_DICPU, F0ZRU2_DICPU, F0ZT79_DICPU, F1A176_DICPU, F1A5K7_DICPU
Mixed, incl. Negative regulation of growth, and Thermotaxis: F0Z6H1_DICPU, F0Z974_DICPU, F0ZCT2_DICPU, F0ZEF7_DICPU, F0ZY48_DICPU
Mixed, incl. Slime mold cyclic AMP receptor, and Positive regulation of cell migration: rapC, F0Z8D0_DICPU, F0ZF18_DICPU, F0ZNL2_DICPU, spnA
Mixed, incl. EGF domain, unclasssified subfamily, and Tripeptidyl-peptidase activity: F0Z679_DICPU, F0Z7P9_DICPU, F0Z7T5_DICPU, F0Z9B8_DICPU, F0ZA87_DICPU, F0ZA92_DICPU, F0ZAB9_DICPU, F0ZBF0_DICPU, F0ZDF6_DICPU, F0ZDV8_DICPU, F0ZFQ9_DICPU, F0ZGC5_DICPU, F0ZH46_DICPU, F0ZHV8_DICPU, F0ZJC7_DICPU, F0ZJF5_DICPU, F0ZK19_DICPU, F0ZK88_DICPU, F0ZKZ0_DICPU, F0ZM94_DICPU, F0ZMA9_DICPU, F0ZMB7_DICPU, F0ZPQ1_DICPU, F0ZQ66_DICPU, F0ZR49_DICPU, F0ZRV3_DICPU, F0ZRV7_DICPU, F0ZTJ3_DICPU, F0ZTM9_DICPU, F0ZTR2_DICPU, F0ZUY8_DICPU, F0ZW70_DICPU, F0ZW74_DICPU, F0ZWU8_DICPU, F0ZXG9_DICPU, F0ZXN8_DICPU, F0ZYU4_DICPU, F0ZZ43_DICPU, F1A2M9_DICPU, F1A324_DICPU, F1A4A3_DICPU
Mixed, incl. EGF domain, unclasssified subfamily, and EGF-like domain: F0Z679_DICPU, F0Z7T5_DICPU, F0Z9B8_DICPU, F0ZA87_DICPU, F0ZA92_DICPU, F0ZAB9_DICPU, F0ZBF0_DICPU, F0ZDV8_DICPU, F0ZFQ9_DICPU, F0ZGC5_DICPU, F0ZHV8_DICPU, F0ZJC7_DICPU, F0ZJF5_DICPU, F0ZK19_DICPU, F0ZKZ0_DICPU, F0ZM94_DICPU, F0ZMA9_DICPU, F0ZQ66_DICPU, F0ZR49_DICPU, F0ZRV3_DICPU, F0ZRV7_DICPU, F0ZTJ3_DICPU, F0ZTM9_DICPU, F0ZTR2_DICPU, F0ZUY8_DICPU, F0ZW74_DICPU, F0ZXG9_DICPU, F0ZXN8_DICPU, F0ZZ43_DICPU, F1A2M9_DICPU, F1A324_DICPU, F1A4A3_DICPU
Mixed, incl. EGF domain, unclasssified subfamily, and EGF-like domain: F0Z679_DICPU, F0Z9B8_DICPU, F0ZA87_DICPU, F0ZA92_DICPU, F0ZBF0_DICPU, F0ZDV8_DICPU, F0ZGC5_DICPU, F0ZHV8_DICPU, F0ZJC7_DICPU, F0ZJF5_DICPU, F0ZK19_DICPU, F0ZKZ0_DICPU, F0ZM94_DICPU, F0ZMA9_DICPU, F0ZQ66_DICPU, F0ZR49_DICPU, F0ZRV3_DICPU, F0ZRV7_DICPU, F0ZTM9_DICPU, F0ZUY8_DICPU, F0ZW74_DICPU, F0ZXG9_DICPU, F0ZZ43_DICPU, F1A2M9_DICPU, F1A324_DICPU, F1A4A3_DICPU
Mixed, incl. EGF domain, unclasssified subfamily, and GPCR, cAMP-type: F0ZA92_DICPU, F0ZDV8_DICPU, F0ZGC5_DICPU, F0ZHV8_DICPU, F0ZJC7_DICPU, F0ZK19_DICPU, F0ZKZ0_DICPU, F0ZQ66_DICPU, F0ZR49_DICPU, F0ZRV3_DICPU, F0ZTM9_DICPU, F0ZUY8_DICPU, F0ZW74_DICPU, F0ZXG9_DICPU, F0ZZ43_DICPU, F1A2M9_DICPU, F1A4A3_DICPU
Mixed, incl. EGF domain, unclasssified subfamily, and GPCR, cAMP-type: F0ZA92_DICPU, F0ZHV8_DICPU, F0ZJC7_DICPU, F0ZK19_DICPU, F0ZKZ0_DICPU, F0ZQ66_DICPU, F0ZRV3_DICPU, F0ZTM9_DICPU, F0ZUY8_DICPU, F0ZW74_DICPU, F1A2M9_DICPU
GPCR, cAMP-type, and System development: F0ZHV8_DICPU, F0ZKZ0_DICPU, F0ZQ66_DICPU, F0ZTM9_DICPU, F1A2M9_DICPU
Mixed, incl. Integrin complex, and Tenascin, EGF-like domain: F0Z9B8_DICPU, F0ZA87_DICPU, F0ZBF0_DICPU, F0ZMA9_DICPU, F0ZRV7_DICPU
Tripeptidyl-peptidase activity: F0ZH46_DICPU, F0ZMB7_DICPU, F0ZPQ1_DICPU, F0ZWU8_DICPU, F0ZYU4_DICPU
Mixed, incl. Cell adhesion molecule binding, and Alpha-catenin/vinculin-like superfamily: F0Z675_DICPU, F0Z6K6_DICPU, F0ZAE5_DICPU, TalB, frmA, F0ZFJ5_DICPU, F0ZJP9_DICPU, F0ZJZ8_DICPU, F0ZKI1_DICPU, F0ZL62_DICPU, F0ZLJ2_DICPU, F0ZMA7_DICPU, F0ZMU2_DICPU, F0ZMW3_DICPU, F0ZPB7_DICPU, F0ZPV1_DICPU, F0ZQ19_DICPU, F0ZQC2_DICPU, F0ZRC2_DICPU, F0ZS96_DICPU, F0ZSQ6_DICPU, frmB, F0ZUR9_DICPU, F0ZVI8_DICPU, F0ZVW1_DICPU, F0ZY62_DICPU, F0ZYS1_DICPU, F1A010_DICPU, F1A090_DICPU, F1A0U9_DICPU, F1A100_DICPU, F1A113_DICPU, F1A2N1_DICPU, F1A2Y1_DICPU, F1A4F9_DICPU, F1A4I6_DICPU, F1A6A5_DICPU
Mixed, incl. Cell adhesion molecule binding, and Alpha-catenin/vinculin-like superfamily: F0Z675_DICPU, F0Z6K6_DICPU, F0ZAE5_DICPU, TalB, frmA, F0ZFJ5_DICPU, F0ZJZ8_DICPU, F0ZKI1_DICPU, F0ZL62_DICPU, F0ZLJ2_DICPU, F0ZMA7_DICPU, F0ZMU2_DICPU, F0ZMW3_DICPU, F0ZPB7_DICPU, F0ZPV1_DICPU, F0ZQ19_DICPU, F0ZQC2_DICPU, F0ZRC2_DICPU, F0ZSQ6_DICPU, frmB, F0ZUR9_DICPU, F0ZVI8_DICPU, F0ZVW1_DICPU, F0ZY62_DICPU, F0ZYS1_DICPU, F1A010_DICPU, F1A090_DICPU, F1A100_DICPU, F1A113_DICPU, F1A2Y1_DICPU, F1A4F9_DICPU, F1A6A5_DICPU
Alpha-catenin/vinculin-like superfamily, and LIM domain: F0Z6K6_DICPU, F0ZAE5_DICPU, TalB, F0ZKI1_DICPU, F0ZL62_DICPU, F0ZMU2_DICPU, F0ZRC2_DICPU, F0ZSQ6_DICPU, F0ZVI8_DICPU, F1A010_DICPU, F1A090_DICPU, F1A100_DICPU, F1A113_DICPU, F1A4F9_DICPU, F1A6A5_DICPU
Alpha-catenin/vinculin-like superfamily, and LIM and senescent cell antigen-like-containing domain protein 1-4-like: F0ZAE5_DICPU, TalB, F0ZKI1_DICPU, F0ZMU2_DICPU, F0ZRC2_DICPU, F0ZVI8_DICPU, F1A010_DICPU, F1A090_DICPU, F1A100_DICPU, F1A4F9_DICPU
Alpha-catenin/vinculin-like superfamily, and LIM and senescent cell antigen-like-containing domain protein 1-4-like: F0ZAE5_DICPU, TalB, F0ZRC2_DICPU, F0ZVI8_DICPU, F1A100_DICPU
Cell adhesion molecule binding, and Regulation of transcription from RNA polymerase II promoter in response to oxidative stress: F0Z675_DICPU, F0ZFJ5_DICPU, F0ZLJ2_DICPU, F0ZMA7_DICPU, F0ZMW3_DICPU, F0ZQ19_DICPU, F0ZQC2_DICPU, F0ZVW1_DICPU, F0ZY62_DICPU, F0ZYS1_DICPU, F1A2Y1_DICPU
Cell adhesion molecule binding, and Tensin phosphatase, C2 domain: F0Z675_DICPU, F0ZMA7_DICPU, F0ZMW3_DICPU, F0ZQ19_DICPU, F1A2Y1_DICPU
Cell junction assembly, and Homophilic cell adhesion via plasma membrane adhesion molecules: F0ZJP9_DICPU, F0ZS96_DICPU, F1A0U9_DICPU, F1A2N1_DICPU, F1A4I6_DICPU
NADPH oxidase complex, and Animal haem peroxidase: F0ZEK8_DICPU, F0ZID3_DICPU, F0ZSF2_DICPU, F0ZY34_DICPU, F0ZZP9_DICPU, F1A617_DICPU
HAT (Half-A-TPR) repeat, and Dictyostelium (slime mold) repeat: F0Z6B5_DICPU, F0ZZV4_DICPU, F1A1W7_DICPU, F1A1W8_DICPU, F1A445_DICPU
Mixed, incl. Regulation of NF-kappa B signaling, and PPM-type phosphatase-like domain: F0Z640_DICPU, F0Z6H2_DICPU, F0Z6H8_DICPU, F0Z6J7_DICPU, F0Z6W7_DICPU, F0Z6Y1_DICPU, F0Z705_DICPU, F0Z736_DICPU, F0Z870_DICPU, F0Z871_DICPU, F0Z8L2_DICPU, F0Z8L8_DICPU, F0Z8R3_DICPU, F0Z951_DICPU, F0ZA97_DICPU, F0ZAC5_DICPU, F0ZAJ7_DICPU, F0ZBN9_DICPU, F0ZCZ2_DICPU, F0ZDE6_DICPU, F0ZDR3_DICPU, F0ZEV6_DICPU, F0ZF13_DICPU, F0ZFQ2_DICPU, F0ZFS1_DICPU, F0ZFS2_DICPU, F0ZFU5_DICPU, F0ZGB5_DICPU, F0ZGH7_DICPU, F0ZGU5_DICPU, F0ZI79_DICPU, F0ZID7_DICPU, F0ZJ36_DICPU, F0ZKB4_DICPU, F0ZKJ7_DICPU, F0ZMP4_DICPU, F0ZNA2_DICPU, F0ZNM6_DICPU, F0ZP47_DICPU, F0ZPH6_DICPU, F0ZQH4_DICPU, F0ZSX2_DICPU, F0ZTA1_DICPU, F0ZTE4_DICPU, F0ZTI5_DICPU, F0ZTW8_DICPU, F0ZVN5_DICPU, frmC, F0ZYF4_DICPU, F0ZYY0_DICPU, F1A0N7_DICPU, F1A267_DICPU, F1A3W6_DICPU, F1A4J6_DICPU, F1A4X4_DICPU, F1A565_DICPU
Mixed, incl. Regulation of NF-kappa B signaling, and PPM-type phosphatase-like domain: F0Z640_DICPU, F0Z6H2_DICPU, F0Z6J7_DICPU, F0Z6W7_DICPU, F0Z6Y1_DICPU, F0Z705_DICPU, F0Z736_DICPU, F0Z870_DICPU, F0Z871_DICPU, F0Z8L2_DICPU, F0Z8L8_DICPU, F0Z8R3_DICPU, F0Z951_DICPU, F0ZA97_DICPU, F0ZAC5_DICPU, F0ZAJ7_DICPU, F0ZBN9_DICPU, F0ZCZ2_DICPU, F0ZDE6_DICPU, F0ZEV6_DICPU, F0ZFQ2_DICPU, F0ZFS1_DICPU, F0ZFS2_DICPU, F0ZGB5_DICPU, F0ZGH7_DICPU, F0ZGU5_DICPU, F0ZI79_DICPU, F0ZID7_DICPU, F0ZJ36_DICPU, F0ZKB4_DICPU, F0ZKJ7_DICPU, F0ZNA2_DICPU, F0ZNM6_DICPU, F0ZP47_DICPU, F0ZPH6_DICPU, F0ZQH4_DICPU, F0ZSX2_DICPU, F0ZTA1_DICPU, F0ZTE4_DICPU, F0ZTI5_DICPU, F0ZTW8_DICPU, F0ZVN5_DICPU, frmC, F0ZYF4_DICPU, F0ZYY0_DICPU, F1A0N7_DICPU, F1A267_DICPU, F1A3W6_DICPU, F1A4J6_DICPU, F1A4X4_DICPU, F1A565_DICPU
Mixed, incl. Regulation of NF-kappa B signaling, and Sigma factor PP2C-like phosphatases: F0Z6J7_DICPU, F0Z6W7_DICPU, F0Z6Y1_DICPU, F0Z736_DICPU, F0Z870_DICPU, F0Z871_DICPU, F0Z8L2_DICPU, F0Z8L8_DICPU, F0Z8R3_DICPU, F0ZAC5_DICPU, F0ZAJ7_DICPU, F0ZBN9_DICPU, F0ZCZ2_DICPU, F0ZDE6_DICPU, F0ZEV6_DICPU, F0ZFQ2_DICPU, F0ZGB5_DICPU, F0ZGH7_DICPU, F0ZGU5_DICPU, F0ZI79_DICPU, F0ZID7_DICPU, F0ZJ36_DICPU, F0ZKJ7_DICPU, F0ZNA2_DICPU, F0ZNM6_DICPU, F0ZP47_DICPU, F0ZPH6_DICPU, F0ZQH4_DICPU, F0ZSX2_DICPU, F0ZTA1_DICPU, F0ZTI5_DICPU, F0ZTW8_DICPU, frmC, F0ZYF4_DICPU, F0ZYY0_DICPU, F1A267_DICPU, F1A565_DICPU
Mixed, incl. Regulation of NF-kappa B signaling, and Sigma factor PP2C-like phosphatases: F0Z6J7_DICPU, F0Z6W7_DICPU, F0Z870_DICPU, F0Z871_DICPU, F0Z8L2_DICPU, F0Z8L8_DICPU, F0Z8R3_DICPU, F0ZAC5_DICPU, F0ZBN9_DICPU, F0ZDE6_DICPU, F0ZEV6_DICPU, F0ZFQ2_DICPU, F0ZGB5_DICPU, F0ZGH7_DICPU, F0ZGU5_DICPU, F0ZI79_DICPU, F0ZNA2_DICPU, F0ZP47_DICPU, F0ZPH6_DICPU, F0ZQH4_DICPU, F0ZSX2_DICPU, F0ZTA1_DICPU, F0ZTI5_DICPU, F0ZTW8_DICPU, frmC, F0ZYF4_DICPU, F0ZYY0_DICPU, F1A267_DICPU, F1A565_DICPU
Mixed, incl. Sigma factor PP2C-like phosphatases, and Regulation of NF-kappa B signaling: F0Z6J7_DICPU, F0Z6W7_DICPU, F0Z870_DICPU, F0Z871_DICPU, F0Z8L2_DICPU, F0Z8L8_DICPU, F0Z8R3_DICPU, F0ZBN9_DICPU, F0ZEV6_DICPU, F0ZFQ2_DICPU, F0ZGB5_DICPU, F0ZGH7_DICPU, F0ZGU5_DICPU, F0ZI79_DICPU, F0ZNA2_DICPU, F0ZP47_DICPU, F0ZSX2_DICPU, F0ZTA1_DICPU, F0ZTI5_DICPU, F0ZTW8_DICPU, F0ZYF4_DICPU, F0ZYY0_DICPU, F1A565_DICPU
Mixed, incl. Sigma factor PP2C-like phosphatases, and Regulation of NF-kappa B signaling: F0Z6J7_DICPU, F0Z6W7_DICPU, F0Z870_DICPU, F0Z871_DICPU, F0Z8L8_DICPU, F0Z8R3_DICPU, F0ZBN9_DICPU, F0ZFQ2_DICPU, F0ZGB5_DICPU, F0ZGU5_DICPU, F0ZI79_DICPU, F0ZNA2_DICPU, F0ZSX2_DICPU, F0ZTI5_DICPU, F0ZTW8_DICPU, F0ZYY0_DICPU, F1A565_DICPU
Mixed, incl. Sigma factor PP2C-like phosphatases, and E3 SUMO-protein ligase Nse2 (Mms21): F0Z6W7_DICPU, F0Z8L8_DICPU, F0Z8R3_DICPU, F0ZBN9_DICPU, F0ZFQ2_DICPU, F0ZGB5_DICPU, F0ZGU5_DICPU, F0ZSX2_DICPU, F0ZTW8_DICPU, F0ZYY0_DICPU, F1A565_DICPU
Mixed, incl. Protein phosphatase PTC7 homolog, and PPM-type phosphatase, divalent cation binding: F0Z6W7_DICPU, F0Z8L8_DICPU, F0ZFQ2_DICPU, F0ZGU5_DICPU, F1A565_DICPU
Mixed, incl. NOD1/2 Signaling Pathway, and Serine/threonine phosphatases, family 2C, catalytic domain: F0Z640_DICPU, F0Z6H2_DICPU, F0Z705_DICPU, F0Z951_DICPU, F0ZA97_DICPU, F0ZKB4_DICPU, F0ZTE4_DICPU, F0ZVN5_DICPU, F1A0N7_DICPU, F1A3W6_DICPU, F1A4X4_DICPU
NOD1/2 Signaling Pathway: F0Z6H2_DICPU, F0Z705_DICPU, F0Z951_DICPU, F1A3W6_DICPU, F1A4X4_DICPU
Mixed, incl. Carboxylesterase, type B, and Beta-lactamase: F0Z7D2_DICPU, F0ZAZ8_DICPU, F0ZD62_DICPU, F0ZF74_DICPU, F0ZG97_DICPU, F0ZHS8_DICPU, F0ZHT1_DICPU, F0ZIR2_DICPU, F0ZJZ0_DICPU, F0ZK89_DICPU, F0ZMB1_DICPU, F0ZNW5_DICPU, F0ZPM4_DICPU, F0ZPM5_DICPU, F0ZRI3_DICPU, F0ZTC8_DICPU, F0ZUD2_DICPU, F0ZUH9_DICPU, F0ZWF7_DICPU, F0ZZ88_DICPU, F0ZZR7_DICPU, F1A066_DICPU, F1A269_DICPU, F1A2F5_DICPU, F1A3E3_DICPU, F1A4X7_DICPU
Mixed, incl. Carboxylesterase, type B, and Phagocytosis, recognition: F0Z7D2_DICPU, F0ZAZ8_DICPU, F0ZD62_DICPU, F0ZF74_DICPU, F0ZHS8_DICPU, F0ZHT1_DICPU, F0ZJZ0_DICPU, F0ZMB1_DICPU, F0ZNW5_DICPU, F0ZPM4_DICPU, F0ZPM5_DICPU, F0ZTC8_DICPU, F0ZUD2_DICPU, F0ZUH9_DICPU, F0ZWF7_DICPU, F0ZZ88_DICPU, F1A066_DICPU, F1A269_DICPU, F1A3E3_DICPU
Carboxylesterase, type B, and Phagocytosis, recognition: F0ZAZ8_DICPU, F0ZD62_DICPU, F0ZF74_DICPU, F0ZHS8_DICPU, F0ZJZ0_DICPU, F0ZMB1_DICPU, F0ZPM4_DICPU, F0ZUD2_DICPU, F0ZUH9_DICPU, F0ZWF7_DICPU, F1A066_DICPU, F1A269_DICPU, F1A3E3_DICPU
Carboxylesterase, type B, and Dictyostelium spore coat protein, N terminus: F0ZF74_DICPU, F0ZHS8_DICPU, F0ZMB1_DICPU, F0ZPM4_DICPU, F0ZUD2_DICPU, F0ZWF7_DICPU, F1A3E3_DICPU
Beta-lactamase: F0ZG97_DICPU, F0ZIR2_DICPU, F0ZZR7_DICPU, F1A2F5_DICPU, F1A4X7_DICPU
